Urea cycle in Affinirhizobium rhizoryzae

Class: Nitrogen metabolism. Proteins placed by automatic annotation (unreviewed entries).

Sub-pathway: L-ornithine and urea from L-arginine
Step 1 of 1: arginase (EC 3.5.3.1). Genes: GGQ72_002961 (A0A7W6PRX3)
  L-arginine + H2O = urea + L-ornithine [RHEA:20569]
